Organism: Bradyrhizobium diazoefficiens USDA 110. Proteins placed by automatic annotation (unreviewed entries).

Sub-pathway: N(1)-(5-phospho-D-ribosyl)glycinamide from 5-phospho-alpha-D-ribose 1-diphosphate
Step 1 of 2: amidophosphoribosyltransferase (EC 2.4.2.14). Genes: purF (Q89MY2)
  5-phospho-beta-D-ribosylamine + L-glutamate + diphosphate = 5-phospho-alpha-D-ribose 1-diphosphate + L-glutamine + H2O [RHEA:14905]
Step 2 of 2: phosphoribosylamine--glycine ligase (EC 6.3.4.13). Genes: purD (Q89DE1)
  5-phospho-beta-D-ribosylamine + glycine + ATP = N(1)-(5-phospho-beta-D-ribosyl)glycinamide + ADP + phosphate + H(+) [RHEA:17453]

Sub-pathway: N(2)-formyl-N(1)-(5-phospho-D-ribosyl)glycinamide from N(1)-(5-phospho-D-ribosyl)glycinamide (10-formyl THF route)
Step 1 of 1: phosphoribosylglycinamide formyltransferase 1 (EC 2.1.2.2). Genes: purN (Q89MR6)
  N(1)-(5-phospho-beta-D-ribosyl)glycinamide + (6R)-10-formyltetrahydrofolate = N(2)-formyl-N(1)-(5-phospho-beta-D-ribosyl)glycinamide + (6S)-5,6,7,8-tetrahydrofolate + H(+) [RHEA:15053]

Sub-pathway: 5-amino-1-(5-phospho-D-ribosyl)imidazole from N(2)-formyl-N(1)-(5-phospho-D-ribosyl)glycinamide
Step 1 of 2: phosphoribosylformylglycinamidine synthase (EC 6.3.5.3). Genes: purS (bsl5728, Q89IB1)
  N(2)-formyl-N(1)-(5-phospho-beta-D-ribosyl)glycinamide + L-glutamine + ATP + H2O = 2-formamido-N(1)-(5-O-phospho-beta-D-ribosyl)acetamidine + L-glutamate + ADP + phosphate + H(+) [RHEA:17129]
Step 2 of 2: phosphoribosylformylglycinamidine cyclo-ligase (EC 6.3.3.1). Genes: garS (Q89MR7)
  2-formamido-N(1)-(5-O-phospho-beta-D-ribosyl)acetamidine + ATP = 5-amino-1-(5-phospho-beta-D-ribosyl)imidazole + ADP + phosphate + H(+) [RHEA:23032]

Sub-pathway: 5-amino-1-(5-phospho-D-ribosyl)imidazole-4-carboxylate from 5-amino-1-(5-phospho-D-ribosyl)imidazole (N5-CAIR route)
Step 1 of 2: 5-(carboxyamino)imidazole ribonucleotide synthase (EC 6.3.4.18). Genes: purK (Q89EH0)
  5-amino-1-(5-phospho-beta-D-ribosyl)imidazole + hydrogencarbonate + ATP = 5-carboxyamino-1-(5-phospho-D-ribosyl)imidazole + ADP + phosphate + 2 H(+) [RHEA:19317]
Step 2 of 2: 5-(carboxyamino)imidazole ribonucleotide mutase (EC 5.4.99.18). Genes: purE (Q89EH1)
  5-carboxyamino-1-(5-phospho-D-ribosyl)imidazole + H(+) = 5-amino-1-(5-phospho-D-ribosyl)imidazole-4-carboxylate [RHEA:13193]

Sub-pathway: 5-amino-1-(5-phospho-D-ribosyl)imidazole-4-carboxamide from 5-amino-1-(5-phospho-D-ribosyl)imidazole-4-carboxylate
Step 2 of 2: adenylosuccinate lyase (EC 4.3.2.2). Genes: purB (Q89IE9)
  N(6)-(1,2-dicarboxyethyl)-AMP = fumarate + AMP [RHEA:16853]
  (2S)-2-[5-amino-1-(5-phospho-beta-D-ribosyl)imidazole-4-carboxamido]succinate = 5-amino-1-(5-phospho-beta-D-ribosyl)imidazole-4-carboxamide + fumarate [RHEA:23920]

Sub-pathway: formate from 10-formyl-5,6,7,8-tetrahydrofolate
Step 1 of 1: formyltetrahydrofolate deformylase (EC 3.5.1.10). Genes: purU (Q89HN5)
  (6R)-10-formyltetrahydrofolate + H2O = (6S)-5,6,7,8-tetrahydrofolate + formate + H(+) [RHEA:19833]

Pathway: IMP biosynthesis via de novo pathway (purine metabolism) in Bradyrhizobium diazoefficiens USDA 110.
